A KEGG organism pathway
Organism: Thalassospira tepidiphila (Prokaryotes > Bacteria > Alphaproteobacteria > Thalassospira)
Projected from a reference pathway through KEGG orthologs, so not all of it need apply to this organism.

Reaction sequence 1:
1) L-Aspartate => 4-Phospho-L-aspartate. ATP + L-Aspartate <=> ADP + 4-Phospho-L-aspartate (R00480, EC 2.7.2.4). Catalysed by aspartate kinase: MACH01_16960, MACH01_27220.
2) 4-Phospho-L-aspartate => L-Aspartate 4-semialdehyde. L-Aspartate 4-semialdehyde + Orthophosphate + NADP+ <=> 4-Phospho-L-aspartate + NADPH + H+ (R02291, EC 1.2.1.11). Catalysed by aspartate-semialdehyde dehydrogenase: asd_1 (MACH01_01400), asd_2 (MACH01_03000).
3) L-Aspartate 4-semialdehyde => (2S,4S)-4-Hydroxy-2,3,4,5-tetrahydrodipicolinate. L-Aspartate 4-semialdehyde + Pyruvate <=> (2S,4S)-4-Hydroxy-2,3,4,5-tetrahydrodipicolinate + H2O (R10147, EC 4.3.3.7). Catalysed by 4-hydroxy-tetrahydrodipicolinate synthase: dapA (MACH01_16140), MACH01_26370.
4) (2S,4S)-4-Hydroxy-2,3,4,5-tetrahydrodipicolinate => 2,3,4,5-Tetrahydrodipicolinate. 2,3,4,5-Tetrahydrodipicolinate + NAD+ + H2O <=> (2S,4S)-4-Hydroxy-2,3,4,5-tetrahydrodipicolinate + NADH + H+ (R04198, EC 1.17.1.8). Catalysed by 4-hydroxy-tetrahydrodipicolinate reductase: dapB (MACH01_36400). Alternatively: 2,3,4,5-Tetrahydrodipicolinate + NADP+ + H2O <=> (2S,4S)-4-Hydroxy-2,3,4,5-tetrahydrodipicolinate + NADPH + H+ (R04199, EC 1.17.1.8). Catalysed by 4-hydroxy-tetrahydrodipicolinate reductase: dapB.
5) 2,3,4,5-Tetrahydrodipicolinate => N-Succinyl-2-L-amino-6-oxoheptanedioate. Succinyl-CoA + 2,3,4,5-Tetrahydrodipicolinate + H2O <=> CoA + N-Succinyl-2-L-amino-6-oxoheptanedioate (R04365, EC 2.3.1.117). Catalysed by 2,3,4,5-tetrahydropyridine-2,6-dicarboxylate N-succinyltransferase: dapD (MACH01_01150).
6) N-Succinyl-2-L-amino-6-oxoheptanedioate <=> N-Succinyl-LL-2,6-diaminoheptanedioate. N-Succinyl-LL-2,6-diaminoheptanedioate + 2-Oxoglutarate <=> N-Succinyl-2-L-amino-6-oxoheptanedioate + L-Glutamate (R04475, EC 2.6.1.17). Catalysed by acetylornithine/N-succinyldiaminopimelate aminotransferase: argD (MACH01_00540); N-succinyldiaminopimelate aminotransferase: MACH01_13490.
7) N-Succinyl-LL-2,6-diaminoheptanedioate => LL-2,6-Diaminoheptanedioate. N-Succinyl-LL-2,6-diaminoheptanedioate + H2O <=> Succinate + LL-2,6-Diaminoheptanedioate (R02734, EC 3.5.1.18). Catalysed by succinyl-diaminopimelate desuccinylase: dapE (MACH01_01140).
8) LL-2,6-Diaminoheptanedioate <=> meso-2,6-Diaminoheptanedioate (R02735, EC 5.1.1.7). Catalysed by diaminopimelate epimerase: dapF (MACH01_03300).
9) meso-2,6-Diaminoheptanedioate => L-Lysine. meso-2,6-Diaminoheptanedioate <=> L-Lysine + CO2 (R00451, EC 4.1.1.20). Catalysed by diaminopimelate decarboxylase: lysA (MACH01_32860).

Further reactions:
meso-2,6-Diaminoheptanedioate => UDP-N-acetylmuramoyl-L-alanyl-gamma-D-glutamyl-meso-2,6-diaminopimelate. ATP + UDP-N-acetylmuramoyl-L-alanyl-D-glutamate + meso-2,6-Diaminoheptanedioate <=> ADP + Orthophosphate + UDP-N-acetylmuramoyl-L-alanyl-gamma-D-glutamyl-meso-2,6-diaminopimelate (R02788, EC 6.3.2.13). Catalysed by UDP-N-acetylmuramoyl-L-alanyl-D-glutamate--2,6-diaminopimelate ligase: murE (MACH01_28780).
UDP-N-acetylmuramoyl-L-alanyl-gamma-D-glutamyl-meso-2,6-diaminopimelate => UDP-N-acetylmuramoyl-L-alanyl-D-glutamyl-6-carboxy-L-lysyl-D-alanyl-D-alanine. ATP + UDP-N-acetylmuramoyl-L-alanyl-gamma-D-glutamyl-meso-2,6-diaminopimelate + D-Alanyl-D-alanine <=> ADP + Orthophosphate + UDP-N-acetylmuramoyl-L-alanyl-D-glutamyl-6-carboxy-L-lysyl-D-alanyl-D-alanine (R04617, EC 6.3.2.10). Catalysed by UDP-N-acetylmuramoyl-tripeptide--D-alanyl-D-alanine ligase: murF (MACH01_28790).
L-Homoserine <=> L-Aspartate 4-semialdehyde. L-Homoserine + NAD+ <=> L-Aspartate 4-semialdehyde + NADH + H+ (R01773, EC 1.1.1.3). Catalysed by homoserine dehydrogenase: MACH01_20570.
L-Homoserine <=> L-Aspartate 4-semialdehyde. L-Homoserine + NADP+ <=> L-Aspartate 4-semialdehyde + NADPH + H+ (R01775, EC 1.1.1.3). Catalysed by homoserine dehydrogenase: MACH01_20570.

Compounds on the reference map, across all species:
Acetyl-CoA; 2-Oxoglutarate; L-Lysine; L-Aspartate; L-Homoserine; 2-Oxoadipate; L-Aspartate 4-semialdehyde; N6-(L-1,3-Dicarboxypropyl)-L-lysine; LL-2,6-Diaminoheptanedioate; meso-2,6-Diaminoheptanedioate; L-2-Aminoadipate; (R)-2-Hydroxybutane-1,2,4-tricarboxylate; 4-Phospho-L-aspartate; L-2-Amino-6-oxoheptanedioate; 2,3,4,5-Tetrahydrodipicolinate; (Z)-But-1-ene-1,2,4-tricarboxylate; L-2-Aminoadipate 6-semialdehyde; N6-Acetyl-LL-2,6-diaminoheptanedioate; N-Succinyl-LL-2,6-diaminoheptanedioate; N-Succinyl-2-L-amino-6-oxoheptanedioate; UDP-N-acetylmuramoyl-L-alanyl-gamma-D-glutamyl-meso-2,6-diaminopimelate; UDP-N-acetylmuramoyl-L-alanyl-D-glutamyl-6-carboxy-L-lysyl-D-alanyl-D-alanine; alpha-Aminoadipoyl-S-acyl enzyme; N-Acetyl-L-2-amino-6-oxopimelate; L-2-Aminoadipate adenylate; Homoisocitrate; L-Pyrrolysine; LysW-gamma-L-alpha-aminoadipate; LysW-gamma-L-alpha-aminoadipyl 6-phosphate; LysW-gamma-L-alpha-aminoadipate 6-semialdehyde; LysW-gamma-L-lysine; (2S,4S)-4-Hydroxy-2,3,4,5-tetrahydrodipicolinate; (2R,3R)-3-Methylornithine; (2R,3R)-3-Methylornithinyl-N6-lysine; (2R,3R)-3-Methylglutamyl-5-semialdehyde-N6-lysine

Name of this pathway: Lysine biosynthesis - Thalassospira tepidiphila
KEGG pathway ttb00300
Class: Metabolism > Amino acid metabolism

Modules complete in this genome:
Lysine biosynthesis, succinyl-DAP pathway, aspartate => lysine (M00016)

Related pathways:
Glycolysis / Gluconeogenesis; Citrate cycle (TCA cycle); Alanine, aspartate and glutamate metabolism; Glycine, serine and threonine metabolism; Lysine degradation; Peptidoglycan biosynthesis; Pyruvate metabolism
